Organism: Pseudonocardia autotrophica NBRC 12743, genome GCF_003945385.1 (Actinomycetota); 6 of 9 orthologous groups of one pathway present.

- SecE, Preprotein translocase subunit SecE (COG0690): Pdca_RS29090 (WP_085912564.1, 123 aa)
- SecG, Protein translocase subunit SecG (COG1314): Pdca_RS15700 (WP_085913882.1, 77 aa)
- SecY, Preprotein translocase subunit SecY (COG0201): Pdca_RS28825 (WP_085912603.1, 436 aa)
- Srp, Signal recognition particle GTPase Srp/Ffh (COG0541): Pdca_RS09315 (WP_085912391.1, 522 aa)
- FtsY, Signal recognition particle GTPase FtsY (COG0552): Pdca_RS09285 (WP_085912513.1, 556 aa)
- YidC, Membrane protein insertase Oxa1/YidC/SpoIIIJ (COG0706): Pdca_RS17990 (WP_085911174.1, 312 aa), Pdca_RS33770 (WP_085915070.1, 378 aa)
Not found in this genome: SecA (COG0653), SecB (COG1952), Oxa1 (COG1422)

Pathway or system: Sec pathway.
